Organism: Spirodela polyrhiza
Source: MapMan bin assignment (MapMan store resource 545)

Genes assigned to this bin (2):
- spipo22g0036800
- spipo29g0023300

MapMan bin: Protein homeostasis > ubiquitin-proteasome system > ubiquitin-fold protein conjugation > ubiquitin conjugation (ubiquitylation) > polyubiquitination > Ubc13-Uev1 conjugating E2 complex > component Ubc13
Identifier: 19.2.2.1.5.1.1
Parent bin: Protein homeostasis > ubiquitin-proteasome system > ubiquitin-fold protein conjugation > ubiquitin conjugation (ubiquitylation) > polyubiquitination > Ubc13-Uev1 conjugating E2 complex
